One subsystem of EMBL GEMs filamentous cyanobacterium ESFC 1, a genome-scale metabolic model of filamentous cyanobacterium ESFC 1: 9 reactions and 9 genes.
The model file names no subsystems; reactions are grouped by the subsystem or pathway that their identifiers have in BiGG, VMH, KEGG or MetaCyc, so a group may be only a fragment of its pathway.

reaction | equation | compartment | EC | gene rule | PMID
Glycolaldehyde dehydrogenase | Glycolaldehyde + H2O + NAD+ → Glycolate + 2 H+ + NADH | cytosol | 1.2.1.21 | WP_018397546.1 | -
Glycine Cleavage System | Glycine + NAD+ + 5,6,7,8-Tetrahydrofolate → CO2 + 5,10-Methylenetetrahydrofolate + NADH + Ammonium | cytosol | 2.1.2.10 | WP_018397413.1 and WP_018397909.1 and WP_018399050.1 and WP_018399051.1 | -
Methylenetetrahydrofolate dehydrogenase (NADP) | 5,10-Methylenetetrahydrofolate + NADP+ ⇌ 5,10-Methenyltetrahydrofolate + NADPH | cytosol | 1.5.1.5 | WP_018399101.1 | -
Methenyltetrahydrofolate cyclohydrolase | H2O + 5,10-Methenyltetrahydrofolate ⇌ 10-Formyltetrahydrofolate + H+ | cytosol | 3.5.4.9 | WP_018399101.1 | -
Tetrahydrofolate aminomethyltransferase | H2O + 5,10-Methenyltetrahydrofolate → 5-Formyltetrahydrofolate + H+ | cytosol | 2.1.2.10 | - | -
Aminomethyltransferase | 5-Formyltetrahydrofolate + H+ → H2O + 5,10-Methenyltetrahydrofolate | cytosol | 2.1.2.10 | WP_018397909.1 or WP_018397989.1 | -
5 10 methylenetetrahydrofolatereductase  NADPH | 2 H+ + 5,10-Methylenetetrahydrofolate + NADPH → 5-Methyltetrahydrofolate + NADP+ | cytosol | 1.5.1.20 | WP_018396102.1 | -
2-amino-4-hydroxy-6-hydroxymethyldihydropteridine diphosphokinase | ATP + 2 Amino 4 hydroxy 6 hydroxymethyl 7 8 dihydropteridine → AMP + H+ + 2 Amino 4 hydroxy 6 hydroxymethyl 7 8 dihydropteridine diphosphate | cytosol | - | WP_018398685.1 | -
Dihydropteroate synthase | 4-Aminobenzoate + 2 Amino 4 hydroxy 6 hydroxymethyl 7 8 dihydropteridine diphosphate → Dihydropteroate + Diphosphate | cytosol | 2.5.1.15 | WP_018398685.1 | -

Genes: WP_018398685.1, WP_018397909.1, WP_018397989.1, WP_018397546.1, WP_018397413.1, WP_018399050.1, WP_018399051.1, WP_018399101.1, WP_018396102.1

Subsystem: Folate Metabolism